A KEGG organism pathway
Organism: Geobacter pickeringii (Prokaryotes > Bacteria > Thermodesulfobacteriota > Geobacter)
Projected from a reference pathway through KEGG orthologs, so not all of it need apply to this organism.

[Genes]
GPICK_00640: cyclophilin [K03767; EC 5.2.1.8]

The pathway described above: Viral life cycle - HIV-1 - Geobacter pickeringii
KEGG pathway gpi03250
Class: Genetic Information Processing > Information processing in viruses
